Complex: Predicted complex ATF7IP-ATF7IP2-SETDB1
Organism: Homo sapiens
Complex Portal accession: CPX-15249

Components:
- SETDB1 (Histone-lysine N-methyltransferase SETDB1, UniProt Q15047)
- ATF7IP2 (Activating transcription factor 7-interacting protein 2, UniProt Q5U623)
- ATF7IP (Activating transcription factor 7-interacting protein 1, UniProt Q6VMQ6)

hu.MAP: huMAP3_07263.1
Evidence: machine learning method evidence used in automatic assertion (ECO:0008004)